EMBL GEMs Paenibacillus popilliae ATCC 14706: Threonine and Lysine Metabolism
Organism: Paenibacillus popilliae ATCC 14706
14 reactions and 13 genes.
The model file names no subsystems; reactions are grouped by the subsystem or pathway that their identifiers have in BiGG, VMH, KEGG or MetaCyc, so a group may be only a fragment of its pathway.

1. Aspartate kinase, EC 2.7.2.4
   L-Aspartate + ATP <-> 4-Phospho-L-aspartate + ADP  (cytosol)
   Genes: WP_006286794.1 or WP_042228579.1

2. Aspartate-semialdehyde dehydrogenase, EC 1.2.1.11
   L-Aspartate 4-semialdehyde + NADP+ + Phosphate <-> 4-Phospho-L-aspartate + H+ + NADPH  (cytosol)
   Genes: WP_006286792.1

3. L-allo-threonine dehydrogenase, EC 1.1.1.381
   L-Allo-threonine + NADP+ <-> L-2-Amino-3-oxobutanoate + H+ + NADPH  (cytosol)

4. Homoserine dehydrogenase (NADPH), EC 1.1.1.3
   L-Homoserine + NADP+ <-> L-Aspartate 4-semialdehyde + H+ + NADPH  (cytosol)
   Genes: WP_006284681.1

5. Dihydrodipicolinate synthase
   L-Aspartate 4-semialdehyde + Pyruvate -> 2,3-Dihydrodipicolinate + H+ + 2 H2O  (cytosol)
   Genes: WP_006286795.1

6. Dihydrodipicolinate reductase (NADPH), EC 1.3.1.26
   2,3-Dihydrodipicolinate + H+ + NADPH -> NADP+ + 2,3,4,5-Tetrahydrodipicolinate  (cytosol)
   Genes: WP_006285469.1

7. Tetrahydrodipicolinate succinylase, EC 2.3.1.117
   H2O + Succinyl-CoA + 2,3,4,5-Tetrahydrodipicolinate -> CoA + N-Succinyl-2-L-amino-6-oxoheptanedioate  (cytosol)
   Genes: WP_006284907.1 or WP_042227167.1

8. Succinyldiaminopimelate transaminase, EC 2.6.1.17
   2-Oxoglutarate + N-Succinyl-LL-2,6-diaminoheptanedioate <-> L-Glutamate + N-Succinyl-2-L-amino-6-oxoheptanedioate  (cytosol)

9. Homoserine kinase, EC 2.7.1.39
   ATP + L-Homoserine -> ADP + H+ + O-Phospho-L-homoserine  (cytosol)
   Genes: WP_006284679.1

10. Threonine synthase, EC 4.2.3.1
   H2O + O-Phospho-L-homoserine -> Phosphate + L-Threonine  (cytosol)
   Genes: WP_042227305.1

11. Succinyl-diaminopimelate desuccinylase, EC 3.5.1.18
   H2O + N-Succinyl-LL-2,6-diaminoheptanedioate -> LL-2,6-Diaminoheptanedioate + Succinate  (cytosol)
   Genes: WP_006287327.1

12. Diaminopimelate epimerase, EC 5.1.1.7
   LL-2,6-Diaminoheptanedioate <-> Meso-2,6-Diaminoheptanedioate  (cytosol)

13. Diaminopimelate decarboxylase, EC 4.1.1.20
   Meso-2,6-Diaminoheptanedioate + H+ -> CO2 + L-Lysine  (cytosol)
   Genes: WP_006287430.1

14. Lysine decarboxylase, EC 4.1.1.18
   H+ + L-Lysine -> 1,5-Diaminopentane + CO2  (cytosol)
   Genes: WP_006285877.1